A KEGG organism pathway
Organism: Empidonax traillii (willow flycatcher) (Eukaryotes > Animals > Birds > Passeriformes)
The steps and any description are KEGG's general ones. This genome's genes are matched to them by orthology.

Genes:
  DNTT (114071228): DNA nucleotidylexotransferase [K00977; EC 2.7.7.31]
  POLL (114070479): DNA polymerase lambda [K03512; EC 2.7.7.7, 4.2.99.-]
  FEN1 (114063367): flap endonuclease-1 [K04799; EC 3.1.-.-]
  PRKDC (114060600): DNA-dependent protein kinase catalytic subunit [K06642; EC 2.7.11.1]
  LIG4 (114061194): DNA ligase 4 [K10777; EC 6.5.1.1]
  MRE11 (114057243): double-strand break repair protein MRE11 [K10865]
  RAD50 (114070740): DNA repair protein RAD50 [K10866; EC 3.6.-.-]
  XRCC6 (114058051): ATP-dependent DNA helicase 2 subunit 1 [K10884]
  XRCC5 (114055504): ATP-dependent DNA helicase 2 subunit 2 [K10885]
  XRCC4 (114056182): DNA-repair protein XRCC4 [K10886]
  DCLRE1C (114067548): DNA cross-link repair 1C protein [K10887; EC 3.1.-.-]
  NHEJ1 (114055181): non-homologous end-joining factor 1 [K10980]

The pathway described above: Non-homologous end-joining - Empidonax traillii (willow flycatcher)
KEGG pathway etl03450
Class: Genetic Information Processing > Replication and repair
